One subsystem of AGORA2 Enterorhabdus mucosicola DSM 19490, a genome-scale metabolic model of Enterorhabdus mucosicola DSM 19490, version 2.01: 11 reactions and 9 genes.

1. Adenosylhomocysteinase, EC 3.3.1.1
   S-Adenosyl-L-homocysteine + H2O ⇌ Adenosine + L-homocysteine  (cytosol)
   Genes: G503_RS0107800

2. O-Acetyl-L-homoserine acetate-lyase, EC 2.5.1.49
   O-Acetyl-L-homoserine + Reduced thioredoxin + thiosulfate(2-) ⇌ Acetate + H+ + L-homocysteine + Sulfite + Oxidized thioredoxin  (cytosol)
   Genes: G503_RS0112730

3. cysteine synthase (Thiosulfate), EC 2.5.1.47
   O-Acetyl-L-serine + Reduced thioredoxin + thiosulfate(2-) ⇌ Acetate + L-cysteine + H+ + Sulfite + Oxidized thioredoxin  (cytosol)
   Genes: G503_RS0104425 or G503_RS0107510

4. L-methionine-S-oxide reductase, reversible, EC 1.8.4.13, 1.8.4.14
   L-Methionine Sulfoxide + Reduced thioredoxin ⇌ H2O + L-methionine + Oxidized thioredoxin  (cytosol)
   Genes: G503_RS0105330

5. Methionine Adenosyltransferase, EC 2.5.1.6
   ATP + H2O + L-methionine → S-Adenosyl-L-methionine + phosphate + Diphosphate  (cytosol)
   Genes: G503_RS0109505

6. O-acetylhomoserine (thiol)-lyase, EC 2.5.1.49
   O-Acetyl-L-homoserine + Hydrogen sulfide → Acetate + H+ + L-homocysteine  (cytosol)
   Genes: G503_RS0112730

7. homoserine O-succinyltransferase, EC 2.3.1.46
   L-homoserine + Succinyl-CoA → CoA + O-Succinyl-L-homoserine  (cytosol)
   Genes: G503_RS0112735

8. O-succinylhomoserine lyase (H2S), irreversible, EC 4.2.99.9
   Hydrogen sulfide + O-Succinyl-L-homoserine → H+ + L-homocysteine + Succinate  (cytosol)
   Genes: G503_RS0112730

9. Serine acetyltransferase (EC 2.3.1.30)
   Acetyl-CoA + L-serine → O-Acetyl-L-serine + CoA  (cytosol)
   Genes: G503_RS0111315

10. cysteine synthase, EC 2.5.1.47
   O-Acetyl-L-serine + Hydrogen sulfide → Acetate + L-cysteine + H+  (cytosol)
   Genes: G503_RS0104425 or G503_RS0107510

11. L-Serine Ammonia-Lyase Ec:4.3.1.17
   L-serine → Ammonium + Pyruvate  (cytosol)
   Genes: unknown gene and G503_RS0105770

Subsystem: Methionine and cysteine metabolism